Riboflavin metabolism - Staphylococcus xylosus SMQ-121
KEGG pathway sxl00740
Organism: Staphylococcus xylosus SMQ-121 (Prokaryotes > Bacteria > Bacilli > Staphylococcus)
Genes are placed on KEGG's reference pathway by orthology. The organism may not use every step.
Class: Metabolism > Metabolism of cofactors and vitamins

Riboflavin biosynthesis, plants and bacteria, GTP => riboflavin/FMN/FAD (module M00125, complete in this genome)
1) GTP => 2,5-Diamino-6-(5-phospho-D-ribosylamino)pyrimidin-4(3H)-one. GTP + 4 H2O <=> Formate + 2,5-Diamino-6-(5-phospho-D-ribosylamino)pyrimidin-4(3H)-one + 2 Orthophosphate (R00425, EC 3.5.4.25). Catalysed by 3,4-dihydroxy 2-butanone 4-phosphate synthase / GTP cyclohydrolase II: SXYLSMQ121_1036.
2) 2,5-Diamino-6-(5-phospho-D-ribosylamino)pyrimidin-4(3H)-one => 5-Amino-6-(5'-phosphoribosylamino)uracil. 2,5-Diamino-6-(5-phospho-D-ribosylamino)pyrimidin-4(3H)-one + H2O <=> 5-Amino-6-(5'-phosphoribosylamino)uracil + Ammonia (R03459, EC 3.5.4.26). Catalysed by diaminohydroxyphosphoribosylaminopyrimidine deaminase / 5-amino-6-(5-phosphoribosylamino)uracil reductase: SXYLSMQ121_1034.
3) 5-Amino-6-(5'-phosphoribosylamino)uracil => 5-Amino-6-(5'-phospho-D-ribitylamino)uracil. 5-Amino-6-(5'-phospho-D-ribitylamino)uracil + NADP+ <=> 5-Amino-6-(5'-phosphoribosylamino)uracil + NADPH + H+ (R03458, EC 1.1.1.193). Catalysed by diaminohydroxyphosphoribosylaminopyrimidine deaminase / 5-amino-6-(5-phosphoribosylamino)uracil reductase: SXYLSMQ121_1034.
4) 5-Amino-6-(5'-phospho-D-ribitylamino)uracil => 5-Amino-6-(1-D-ribitylamino)uracil. 5-Amino-6-(5'-phospho-D-ribitylamino)uracil + H2O <=> 5-Amino-6-(1-D-ribitylamino)uracil + Orthophosphate (R07280, EC 3.1.3.104). Catalysed by 5-amino-6-(5-phospho-D-ribitylamino)uracil phosphatase: SXYLSMQ121_1801.
5) New starting compound: D-Ribulose 5-phosphate => L-3,4-Dihydroxybutan-2-one 4-phosphate. D-Ribulose 5-phosphate <=> L-3,4-Dihydroxybutan-2-one 4-phosphate + Formate (R07281, EC 4.1.99.12). Catalysed by 3,4-dihydroxy 2-butanone 4-phosphate synthase / GTP cyclohydrolase II: SXYLSMQ121_1036.
6) 5-Amino-6-(1-D-ribitylamino)uracil + L-3,4-Dihydroxybutan-2-one 4-phosphate => 6,7-Dimethyl-8-(D-ribityl)lumazine. 5-Amino-6-(1-D-ribitylamino)uracil + L-3,4-Dihydroxybutan-2-one 4-phosphate <=> 6,7-Dimethyl-8-(D-ribityl)lumazine + 2 H2O + Orthophosphate (R04457, EC 2.5.1.78). Catalysed by 6,7-dimethyl-8-ribityllumazine synthase: SXYLSMQ121_1037.
7) 6,7-Dimethyl-8-(D-ribityl)lumazine => Riboflavin. 2 6,7-Dimethyl-8-(D-ribityl)lumazine <=> Riboflavin + 5-Amino-6-(1-D-ribitylamino)uracil (R00066, EC 2.5.1.9). Catalysed by riboflavin synthase: SXYLSMQ121_1035.
8) Riboflavin => FMN. ATP + Riboflavin <=> ADP + FMN (R00549, EC 2.7.1.26). Catalysed by riboflavin kinase / FMN adenylyltransferase: SXYLSMQ121_1532.
9) FMN => FAD. ATP + FMN <=> Diphosphate + FAD (R00161, EC 2.7.7.2). Catalysed by riboflavin kinase / FMN adenylyltransferase: SXYLSMQ121_1532.

Further reactions
* FMN => Reduced FMN. Reduced FMN + NADP+ <=> FMN + NADPH + H+ (R05706, EC 1.5.1.38). Catalysed by FMN reductase: SXYLSMQ121_0159, SXYLSMQ121_0243; FMN reductase (NADPH): SXYLSMQ121_2373.
* Dimethylallyl diphosphate => Dimethylallyl phosphate. Dimethylallyl diphosphate + H2O <=> Dimethylallyl phosphate + Orthophosphate (R12896, EC 3.6.1.-). Catalysed by ADP-ribose diphosphatase: SXYLSMQ121_1293.
* Prenol => Dimethylallyl phosphate. Prenol + ATP <=> Dimethylallyl phosphate + ADP (R12897, EC 2.7.1.-). Catalysed by hydroxyethylthiazole kinase: SXYLSMQ121_0824.

Modules complete in this genome
* Riboflavin biosynthesis, plants and bacteria, GTP => riboflavin/FMN/FAD (M00125)
